Organism: Brassica rapa
Source: PlantRegMap

Genes with the motif in their promoter (370):
LOC103833200, LOC103830961, LOC103839614, LOC103836626, LOC103875277, LOC103840903, LOC103842115, LOC103866809, LOC103874969, LOC103875285, LOC103864391, LOC103874897, LOC103842997, LOC103872854, LOC103839714, LOC103859136, LOC103860322, LOC103830858, TRNAK-CUU, LOC103866999, LOC103829748, LOC103853476, LOC103851397, LOC103863133, LOC103842682,
LOC103867999, LOC103853303, LOC103838218, LOC103829309, LOC103860653, LOC103836866, LOC103855429, LOC103848342, LOC103871332, LOC103839918, LOC103848918, LOC103868203, LOC103833864, LOC103862768, LOC103864444, LOC103872162, LOC103870489, LOC103868535, LOC103868431, LOC103837914, LOC103844718, LOC103833211, LOC103839315, LOC103845620, LOC103830255,
LOC103861489, LOC103856729, LOC103846743, TRNAL-UAA, LOC103837541, LOC103864587, LOC103868556, LOC103861825, LOC103838121, LOC103836548, LOC103836666, LOC103837902, LOC103867959, LOC103852431, LOC103844996, LOC103852609, LOC103868949, LOC103864237, LOC103834039, LOC103841772, LOC103853004, LOC103870692, LOC103871608, LOC103852198, LOC103852700,
LOC103837517, LOC103843128, LOC103839613, LOC103842807, LOC103831570, LOC103874798, LOC103864416, LOC103862766, LOC103861795, LOC103862130, LOC103871928, LOC103861242, LOC103848616, LOC103858727, LOC103853825, LOC103842687, LOC103844050, LOC103833399, LOC103867479, LOC103836644, LOC103846763, LOC103827961, LOC103844065, LOC103836192, LOC103834076,
LOC103829740, LOC103871761, LOC103867380, LOC103840206, LOC103865188, LOC103853668, LOC103864101, LOC103859505, LOC103848147, LOC103840898, LOC103842878, LOC103874424, LOC103869580, LOC103847199, LOC103857984, LOC103841249, LOC103864583, LOC103839642, LOC103871559, LOC103850557, LOC103851012, LOC103852924, LOC103873129, LOC103830940, LOC103858800,
LOC103875281, LOC103853357, LOC103864365, LOC103848020, LOC103837662, LOC103836649, LOC103866598, LOC103849037, LOC103835922, LOC103862832, LOC103862410, LOC103837857, LOC103834074, LOC103832625, LOC103854013, LOC103865412, LOC103866315, TRNAQ-CUG, LOC103846149, LOC103855846, LOC103872641, LOC103850553, LOC103862388, LOC103866680, LOC103867508,
LOC103853466, LOC103847559, LOC103840448, LOC103861922, LOC103840882, LOC103842332, LOC103873337, LOC103848212, LOC103860828, LOC103858438, LOC103866162, LOC103858337, LOC103861432, LOC103871360, LOC103834809, LOC103843785, LOC103856960, LOC103856075, LOC103838450, LOC103834077, LOC103847200, LOC103840177, LOC103862423, LOC103834009, LOC103869136,
LOC103828695, LOC103867189, LOC103847958, LOC103858212, TRNAR-CCU, LOC103865378, LOC103872556, LOC103837000, LOC103859670, LOC103836546, LOC103853477, LOC103852137, LOC103841956, LOC103851741, LOC103869274, LOC103865210, LOC103866363, LOC103866332, LOC103843016, LOC103863684, LOC103836212, LOC103871420, LOC103833962, LOC103831767, LOC103861879,
LOC103831889, LOC103855935, LOC103859487, LOC103840638, LOC103829524, LOC103849946, LOC103833980, LOC103832941, LOC103840577, LOC103874970, LOC103862150, LOC103829307, LOC103857413, LOC103835113, LOC103838526, LOC103839073, LOC103854514, LOC103844243, LOC103864281, LOC103833542, LOC103874227, LOC103838493, LOC103835202, LOC103830983, LOC103873816,
LOC103859796, LOC103838154, LOC103838596, LOC103841720, LOC103839734, LOC103853110, LOC103840399, LOC103848463, TRNAG-GCC, LOC103827667, LOC103847879, TRNAY-GUA, LOC103854016, LOC103854195, LOC103827739, LOC103842239, LOC103855552, LOC103840768, LOC103875378, LOC103840742, LOC103864006, LOC103856462, LOC103847510, LOC103832626, LOC103872099,
LOC103863066, LOC103860099, LOC103836904, LOC103829094, LOC103874517, LOC103858379, LOC103863504, LOC103866104, LOC103865674, LOC103860589, LOC103861372, LOC103835361, LOC103856924, LOC103830859, LOC103829121, LOC103835417, LOC103846160, LOC103860679, LOC103859707, LOC103830259, LOC103833455, LOC103864209, LOC103841206, LOC103828194, LOC103868484,
LOC103842902, LOC103828678, LOC103841709, LOC103855428, LOC103875058, LOC103865424, LOC103831408, LOC103855409, LOC103831366, LOC103862001, LOC103857523, LOC103842270, LOC103851845, LOC103869251, LOC103875013, LOC103834196, LOC103843120, LOC103835702, LOC103850858, LOC103843008, LOC103849706, LOC103857562, LOC103863350, LOC103850434, LOC103832268,
LOC103833018, LOC103867270, LOC103862859, LOC103836336, LOC103840301, LOC103851101, LOC103870599, LOC103849353, LOC103847196, LOC103869052, MIR5722, LOC103850514, LOC103873794, LOC103836178, LOC103849234, LOC103863484, LOC103831412, LOC103855163, LOC103863299, LOC103844431, LOC103831951, LOC103855411, LOC103849692, TRNAS-AGA, LOC103865933,
TRNAT-AGU, LOC103871795, LOC103856733, LOC103830793, LOC103875136, LOC103830265, LOC103869791, LOC103848202, LOC103840681, LOC103833515, LOC103870382, LOC103849150, LOC103854489, LOC103871262, LOC103828755, LOC103868270, LOC103846842, LOC103848337, LOC103846826, LOC103849782, LOC103845426, LOC103865297, LOC103832885, LOC103830402, LOC103858268,
LOC103838577, LOC103867275, LOC103840369, LOC103828452, LOC103837708, LOC103857371, LOC103864967, LOC103832787, LOC103847522, LOC103859086, LOC103848030, LOC103871715, LOC103837507, LOC103836903, LOC103837733, LOC103829337, LOC103858325, LOC103861613, LOC103831527, LOC103840811

Regulon: LOC103862417 targets
